Glycerol degradation via glycerol kinase pathway in Desulforamulus putei DSM 12395

Class: Polyol metabolism. Proteins placed by automatic annotation (unreviewed entries).

Sub-pathway: sn-glycerol 3-phosphate from glycerol
Step 1 of 1: glycerol kinase (EC 2.7.1.30). Genes: glpK (SAMN02745133_02504, A0A1M5B836)
  glycerol + ATP = sn-glycerol 3-phosphate + ADP + H(+) [RHEA:21644]

Not placed at a step:
Other members. Genes: SAMN02745133_02503 (A0A1M5B8B8)
